Organism: Pseudocercospora eumusae. Proteins placed by automatic annotation (unreviewed entries).

Member: molybdopterin synthase sulfurtransferase (EC 2.8.1.11); molybdopterin-synthase adenylyltransferase (EC 2.7.7.80). Genes: uba4 (AC578_6157, A0A139H976)
  [molybdopterin-synthase sulfur-carrier protein]-C-terminal Gly-Gly-AMP + S-sulfanyl-L-cysteinyl-[cysteine desulfurase] + AH2 = [molybdopterin-synthase sulfur-carrier protein]-C-terminal-Gly-aminoethanethioate + L-cysteinyl-[cysteine desulfurase] + A + AMP + 2 H(+) [RHEA:48612]
  [molybdopterin-synthase sulfur-carrier protein]-C-terminal Gly-Gly + ATP + H(+) = [molybdopterin-synthase sulfur-carrier protein]-C-terminal Gly-Gly-AMP + diphosphate [RHEA:43616]
Member: tRNA carboxymethyluridine synthase (EC 2.3.1.311). Genes: AC578_1559 (A0A139HLX4)
  uridine(34) in tRNA + acetyl-CoA + S-adenosyl-L-methionine + H2O = 5-(carboxymethyl)uridine(34) in tRNA + 5'-deoxyadenosine + L-methionine + CoA + 2 H(+) [RHEA:61020]
Other members. Genes: AC578_3009 (A0A139H1U4), AC578_10800 (A0A139H3S6), AC578_8886 (A0A139HBJ4), AC578_8660 (A0A139HQ00), URM1 (AC578_8683, A0A139HQ37), AC578_8494 (A0A139HVY4), NCS6 (AC578_7284, A0A139HX51), NCS2 (AC578_2416, A0A139HXQ3)

Pathway: 5-methoxycarbonylmethyl-2-thiouridine-tRNA biosynthesis (trna modification) in Pseudocercospora eumusae.
